Organism: Streptoalloteichus hindustanus. Proteins placed by automatic annotation (unreviewed entries).

Member: molybdopterin molybdotransferase (EC 2.10.1.1). Genes: SAMN05444320_1011063 (A0A1M4W9V0), SAMN05444320_11092 (A0A1M5KXB4)
  adenylyl-molybdopterin + molybdate = Mo-molybdopterin + AMP + H(+) [RHEA:35047]
Member: GTP 3',8-cyclase (EC 4.1.99.22). Genes: moaA (SAMN05444320_1011108, A0A1M4WE67)
  GTP + AH2 + S-adenosyl-L-methionine = (8S)-3',8-cyclo-7,8-dihydroguanosine 5'-triphosphate + 5'-deoxyadenosine + L-methionine + A + H(+) [RHEA:49576]
Member: cyclic pyranopterin monophosphate synthase (EC 4.6.1.17). Genes: moaC (SAMN05444320_1011102, A0A1M4WDT5)
  (8S)-3',8-cyclo-7,8-dihydroguanosine 5'-triphosphate = cyclic pyranopterin phosphate + diphosphate [RHEA:49580]
Other members. Genes: SAMN05444320_1011103 (A0A1M4WDW6)

Pathway: molybdopterin biosynthesis (cofactor biosynthesis) in Streptoalloteichus hindustanus.
